A KEGG organism pathway
Organism: Paraburkholderia pallida (Prokaryotes > Bacteria > Betaproteobacteria > Paraburkholderia)
Derived from the reference map by orthology, which does not show that the pathway is active here.

Reactions:
2-Bromomaleylacetate => 2-Maleylacetate. 2-Bromomaleylacetate + NADH + H+ <=> 2-Maleylacetate + NAD+ + Bromide (R07781, EC 1.3.1.32). Catalysed by maleylacetate reductase: E1956_22190, E1956_28725, E1956_38450, E1956_40625, E1956_41165.
2-Fluorobenzoate => 2-Fluorocyclohexadiene-cis,cis-1,2-diol-1-carboxylate. 2-Fluorobenzoate + NADH + H+ + Oxygen <=> 2-Fluorocyclohexadiene-cis,cis-1,2-diol-1-carboxylate + NAD+ (R08100, EC 1.14.12.10). Catalysed by benzoate/toluate 1,2-dioxygenase subunit alpha: E1956_38625; benzoate/toluate 1,2-dioxygenase subunit beta: benB (E1956_38620); benzoate/toluate 1,2-dioxygenase reductase component: E1956_38615.
2-Fluorobenzoate => 6-Fluorocyclohexadiene-cis,cis-1,2-diol-1-carboxylate. 2-Fluorobenzoate + NADH + H+ + Oxygen <=> 6-Fluorocyclohexadiene-cis,cis-1,2-diol-1-carboxylate + NAD+ (R08101, EC 1.14.12.10). Catalysed by benzoate/toluate 1,2-dioxygenase subunit alpha: E1956_38625; benzoate/toluate 1,2-dioxygenase subunit beta: benB; benzoate/toluate 1,2-dioxygenase reductase component: E1956_38615.
3-Fluorocatechol => 2-Fluoro-cis,cis-muconate. 3-Fluorocatechol + Oxygen <=> 2-Fluoro-cis,cis-muconate (R08114, EC 1.13.11.1). Catalysed by catechol 1,2-dioxygenase: catA (E1956_29245), catA (E1956_29880), catA (E1956_38630).
5-Fluoromuconolactone => 2-Maleylacetate. 5-Fluoromuconolactone + H2O <=> 2-Maleylacetate + Hydrofluoric acid (R08120, EC 3.1.1.45). Catalysed by carboxymethylenebutenolidase: E1956_15600, E1956_20790, E1956_25055, E1956_34080, E1956_34090, E1956_38405, E1956_39450, E1956_02220, E1956_44180.
4-Fluorocatechol => 3-Fluoro-cis,cis-muconate. 4-Fluorocatechol + Oxygen <=> 3-Fluoro-cis,cis-muconate (R08115, EC 1.13.11.1). Catalysed by catechol 1,2-dioxygenase: catA.
3-Fluoro-cis,cis-muconate <=> 4-Fluoromuconolactone (R08116, EC 5.5.1.1). Catalysed by muconate cycloisomerase: E1956_29870, E1956_38640.
4-Fluoromuconolactone => 2-Maleylacetate. 4-Fluoromuconolactone + H2O <=> 2-Maleylacetate + Hydrofluoric acid (R08121, EC 3.1.1.45). Catalysed by carboxymethylenebutenolidase: E1956_15600, E1956_20790, E1956_25055, E1956_34080, E1956_34090, E1956_38405, E1956_39450, E1956_02220, E1956_44180.
3-Fluorobenzoate => 3-Fluorocyclohexadiene-cis,cis-1,2-diol-1-carboxylate. 3-Fluorobenzoate + NADH + Oxygen + H+ <=> 3-Fluorocyclohexadiene-cis,cis-1,2-diol-1-carboxylate + NAD+ (R08108, EC 1.14.12.10). Catalysed by benzoate/toluate 1,2-dioxygenase subunit alpha: E1956_38625; benzoate/toluate 1,2-dioxygenase subunit beta: benB; benzoate/toluate 1,2-dioxygenase reductase component: E1956_38615.
3-Fluorocyclohexadiene-cis,cis-1,2-diol-1-carboxylate => 3-Fluorocatechol. 3-Fluorocyclohexadiene-cis,cis-1,2-diol-1-carboxylate + NAD+ <=> 3-Fluorocatechol + NADH + CO2 + H+ (R08111, EC 1.3.1.25). Catalysed by dihydroxycyclohexadiene carboxylate dehydrogenase: E1956_38610.
3-Fluorobenzoate => 5-Fluorocyclohexadiene-cis,cis-1,2-diol-1-carboxylate. 3-Fluorobenzoate + NADH + H+ + Oxygen <=> 5-Fluorocyclohexadiene-cis,cis-1,2-diol-1-carboxylate + NAD+ (R08109, EC 1.14.12.10). Catalysed by benzoate/toluate 1,2-dioxygenase subunit alpha: E1956_38625; benzoate/toluate 1,2-dioxygenase subunit beta: benB; benzoate/toluate 1,2-dioxygenase reductase component: E1956_38615.
5-Fluorocyclohexadiene-cis,cis-1,2-diol-1-carboxylate => 4-Fluorocatechol. 5-Fluorocyclohexadiene-cis,cis-1,2-diol-1-carboxylate + NAD+ <=> 4-Fluorocatechol + NADH + CO2 + H+ (R08112, EC 1.3.1.25). Catalysed by dihydroxycyclohexadiene carboxylate dehydrogenase: E1956_38610.
4-Fluorobenzoate => 4-Fluorocyclohexadiene-cis,cis-1,2-diol-1-carboxylate. 4-Fluorobenzoate + NADH + H+ + Oxygen <=> 4-Fluorocyclohexadiene-cis,cis-1,2-diol-1-carboxylate + NAD+ (R08110, EC 1.14.12.10). Catalysed by benzoate/toluate 1,2-dioxygenase subunit alpha: E1956_38625; benzoate/toluate 1,2-dioxygenase subunit beta: benB; benzoate/toluate 1,2-dioxygenase reductase component: E1956_38615.
4-Fluorocyclohexadiene-cis,cis-1,2-diol-1-carboxylate => 4-Fluorocatechol. 4-Fluorocyclohexadiene-cis,cis-1,2-diol-1-carboxylate + NAD+ <=> 4-Fluorocatechol + NADH + CO2 + H+ (R08113, EC 1.3.1.25). Catalysed by dihydroxycyclohexadiene carboxylate dehydrogenase: E1956_38610.

Name of this pathway: Fluorobenzoate degradation - Paraburkholderia pallida
KEGG pathway ppai00364
Class: Metabolism > Xenobiotics biodegradation and metabolism
